# Bacterial chemotaxis - Bythopirellula goksoeyrii
KEGG pathway bgok02030
Organism: Bythopirellula goksoeyrii (Prokaryotes > Bacteria > Planctomycetota > Bythopirellula)
The steps and any description are KEGG's general ones. This genome's genes are matched to them by orthology.
Class: Cellular Processes > Cell motility

[Interactions and regulation (reference wiring, genes placed by orthology)]
* fliN_1/fliN_2 inhibits srrA/cheY/Pr1d_38550 [cheY] by dephosphorylation.
* srrA/cheY/Pr1d_38550 [cheY] acts indirectly on the complex of fliN_1/fliN_2 + fliM + fliG_1/fliG_2.
* The complex of fliN_1/fliN_2 + fliM + fliG_1/fliG_2 acts indirectly on the complex of pomA + motB/yiaD.
* Maltose activates malE.
* D-Ribose activates rbsB_1 group (rbsB_1, rbsB_2, alsB_1, alsB_2, Pr1d_30600 [rbsB], Pr1d_33070 [rbsB]).

[Genes]
* malE (Pr1d_34240): Maltose-binding periplasmic protein precursor [K10108]
* rbsB_1 (Pr1d_00100): D-ribose-binding periplasmic protein precursor [K10439]
* rbsB_2 (Pr1d_14330): D-ribose-binding periplasmic protein precursor [K10439]
* alsB_1 (Pr1d_27010): D-allose-binding periplasmic protein precursor [K10439]
* Pr1d_30600: D-allose transporter subunit [K10439]
* Pr1d_33070: D-ribose transporter subunit RbsB [K10439]
* alsB_2 (Pr1d_37530): D-allose-binding periplasmic protein precursor [K10439]
* srrA (Pr1d_14790): Transcriptional regulatory protein SrrA [K03413]
* cheY (Pr1d_30280): Chemotaxis protein CheY [K03413]
* Pr1d_38550: chemotaxis regulatory protein CheY [K03413]
* luxQ_1 (Pr1d_05500): Autoinducer 2 sensor kinase/phosphatase LuxQ [K13924; EC 2.1.1.80, 3.1.1.61]
* todS (Pr1d_36480): Sensor histidine kinase TodS [K13924; EC 2.1.1.80, 3.1.1.61]
* fliG_1 (Pr1d_03160): Flagellar motor switch protein FliG [K02410]
* fliG_2 (Pr1d_16720): Flagellar motor switch protein FliG [K02410]
* fliM (Pr1d_15540): Flagellar motor switch protein FliM [K02416]
* fliN_1 (Pr1d_03040): Flagellar motor switch protein FliN [K02417]
* fliN_2 (Pr1d_52140): Flagellar motor switch protein FliN [K02417]
* pomA (Pr1d_03070): Chemotaxis protein PomA [K02556]
* motB (Pr1d_03060): Motility protein B [K02557]
* yiaD (Pr1d_40730): putative lipoprotein YiaD precursor [K02557]
